Valine, leucine and isoleucine degradation in unclassified Bacteroides (metagenomic species pangenome msp_1493)
Subsystem of Gut microbiome atlas model msp_1493, a genome-scale metabolic model of unclassified Bacteroides (metagenomic species pangenome msp_1493). It holds 7 reactions.
The model file names no subsystems; reactions are grouped by the subsystem or pathway that their identifiers have in BiGG, VMH, KEGG or MetaCyc, so a group may be only a fragment of its pathway.

1. (R)-2-Methyl-3-oxopropanoyl-CoA CoA-carbonylmutase (rxn00602), EC 5.4.99.2
   L-methylmalonyl-CoA <=> Succinyl-CoA  (cytosol)

2. L-Leucine:2-oxoglutarate aminotransferase (rxn00806), EC 2.6.1.42, 2.6.1.6, 2.6.1.67
   2-Oxoglutarate + L-Leucine <=> L-Glutamate + 4MOP  (cytosol)

3. L-Valine:2-oxoglutarate aminotransferase (rxn00903), EC 2.6.1.42, 2.6.1.6
   2-Oxoglutarate + L-Valine <=> L-Glutamate + 3-Methyl-2-oxobutanoate  (cytosol)

4. L-Isoleucine:2-oxoglutarate aminotransferase (rxn01575), EC 2.6.1.42
   2-Oxoglutarate + L-Isoleucine <=> L-Glutamate + 3MOP  (cytosol)

5. Propanoyl-CoA:carbon-dioxide ligase (ADP-forming) (rxn01355), EC 6.4.1.3
   ATP + Propionyl-CoA + H2CO3 => ADP + Phosphate + H+ + D-methylmalonyl-CoA  (cytosol)

6. 3-Methylbutanoyl-CoA:(acceptor) 2,3-oxidoreductase (rxn02866), EC 1.3.99.3, 1.3.99.10
   FADH2 + Dimethylacryloyl-CoA => FAD + Isovaleryl-CoA  (cytosol)

7. 3-Methylcrotonoyl-CoA:carbon-dioxide ligase (ADP-forming) (rxn02889), EC 6.4.1.4
   ATP + H2CO3 + Dimethylacryloyl-CoA <=> ADP + Phosphate + H+ + 3-Methylglutaconyl-CoA  (cytosol)